Pectin degradation in Thermoanaerobacter thermocopriae

Class: Glycan metabolism. Proteins placed by automatic annotation (unreviewed entries).

Sub-pathway: 2-dehydro-3-deoxy-D-gluconate from pectin
Step 4 of 5: 5-dehydro-4-deoxy-D-glucuronate isomerase (EC 5.3.1.17). Genes: kduI (Thit_1734, D3T427)
  5-dehydro-4-deoxy-D-glucuronate = 3-deoxy-D-glycero-2,5-hexodiulosonate [RHEA:23896]
